Urea degradation in Neurospora tetrasperma FGSC 2508

Class: Nitrogen metabolism. Proteins placed by automatic annotation (unreviewed entries).

Sub-pathway: CO(2) and NH(3) from urea (urease route)
Step 1 of 1: urease (EC 3.5.1.5). Genes: NEUTE1DRAFT_126153 (F8N4F0)
  urea + 2 H2O + H(+) = hydrogencarbonate + 2 NH4(+) [RHEA:20557]
